Carbohydrate-active enzymes of one genome, by CAZy family (locus or protein name [GenBank protein]).
Glycoside Hydrolases (GH) in 13 proteins; GlycosylTransferases (GT) in 65 proteins; Polysaccharide Lyases (PL) in 1 proteins; Carbohydrate Esterases (CE) in 1 proteins; Carbohydrate-Binding Modules (CBM) in 4 proteins

GH3
  GM415_00900 (fragment) [QGY41940.1]
GH23
  GM415_07920 [QGY40056.1]
  GM415_12255 [QGY40867.1]
GH23+CBM50
  GM415_06245 [QGY39734.1]
GH23+CBM50+CBM50+CBM50
  GM415_03980 [QGY39311.1]
GH57
  GM415_16200 [QGY41597.1]
GH65
  GM415_01100 [QGY38790.1]
GH102
  GM415_16240 [QGY41604.1]
  GM415_12425 [QGY40901.1]
GH103
  GM415_12615 [QGY40937.1]
GH133
  GM415_16190 [QGY41595.1]
GH186
  GM415_17435 [QGY42091.1]
GHnc
  GM415_10335 [QGY40505.1]
GT1
  GM415_04895 [QGY39485.1]
  GM415_04940 [QGY39492.1]
GT2
  GM415_00760 [QGY38729.1]
  GM415_00815 [QGY38740.1]
  GM415_00755 [QGY38728.1]
  GM415_02340 [QGY39021.1]
  GM415_17445 (MdoH) [QGY41829.1]
  GM415_11970 [QGY40810.1]
  GM415_04225 [QGY39358.1]
  GM415_08375 [QGY40141.1]
  GM415_16620 [QGY41677.1]
  GM415_03210 [QGY39171.1]
  GM415_03185 [QGY39166.1]
  GM415_08545 [QGY40174.1]
  GM415_04150 [QGY39343.1]
  GM415_02335 [QGY39020.1]
  GM415_09355 [QGY40323.1]
  GM415_04270 [QGY39367.1]
  GM415_12625 [QGY40939.1]
  GM415_12080 [QGY40832.1]
  GM415_16750 [QGY41702.1]
GT3+GT35
  GM415_16205 (GlgP) [QGY41598.1]
GT4
  GM415_00645 [QGY38707.1]
  GM415_00820 (fragment) [QGY38741.1]
  GM415_16600 [QGY41673.1]
  GM415_03850 [QGY39288.1]
  GM415_16605 [QGY41674.1]
  GM415_04155 [QGY39344.1]
  GM415_11975 [QGY40811.1]
  GM415_16195 [QGY41596.1]
  GM415_02220 [QGY38999.1]
  GM415_02320 [QGY39017.1]
  GM415_12620 [QGY40938.1]
  GM415_03220 [QGY39173.1]
  GM415_04905 [QGY39487.1]
  GM415_04635 [QGY39435.1]
  GM415_02850 [QGY39105.1]
  GM415_04180 [QGY39349.1]
  GM415_05935 [QGY39675.1]
  GM415_14710 [QGY41324.1]
  GM415_04935 [QGY41987.1]
  GM415_03215 [QGY39172.1]
  GM415_12375 [QGY40891.1]
  GM415_02195 [QGY38995.1]
  GM415_06215 [QGY39728.1]
  GM415_03550 [QGY39234.1]
GT9
  GM415_12235 [QGY40863.1]
  GM415_02725 [QGY41962.1]
  GM415_12310 [QGY40878.1]
  GM415_03050 [QGY39141.1]
  GM415_05750 [QGY39639.1]
  GM415_13975 [QGY41190.1]
GT19
  GM415_08510 (LpxB) [QGY40167.1]
GT20
  GM415_02045 [QGY38966.1]
GT28
  GM415_08230 (MurG) [QGY40114.1]
GT30
  GM415_11570 [QGY40736.1]
GT41
  GM415_02135 [QGY38983.1]
GT51
  GM415_00325 (PbpC) [QGY41932.1]
  GM415_10765 [QGY42041.1]
GT66
  GM415_02150 [QGY38986.1]
GT83
  GM415_08525 [QGY40170.1]
GT119
  GM415_08235 (FtsW) [QGY42016.1]
  GM415_06700 (RodA) [QGY39822.1]
GTnc
  GM415_12350 [QGY40886.1]
PL38
  GM415_00025 [QGY38597.1]
CE11
  GM415_12990 [QGY41002.1]
CBM48
  GM415_00085 [QGY38607.1]
CBM50
  GM415_07485 [QGY39973.1]

Name of this entry: Pseudodesulfovibrio cashew SRB007.